A KEGG organism pathway
Organism: Thiothrix litoralis (Prokaryotes > Bacteria > other Gammaproteobacteria > Thiothrix)
Projected from a reference pathway through KEGG orthologs, so not all of it need apply to this organism.

Reactions
  Isochorismate => Salicylate. Isochorismate <=> Salicylate + Pyruvate (R06602, EC 4.2.99.21). Catalysed by salicylate synthetase: J9253_01245.

Compounds on the reference map, across all species
2,3-Dihydroxybenzoate; Chorismate; Salicylate; Isochorismate; (2S,3S)-2,3-Dihydro-2,3-dihydroxybenzoate; Enterochelin; Vibriobactin; Pyochelin; Yersiniabactin; Mycobactin S; Corynebactin; Myxochelin A; Myxochelin B

The pathway described above: Biosynthesis of siderophore group nonribosomal peptides - Thiothrix litoralis
KEGG pathway tlo01053
Class: Metabolism > Metabolism of terpenoids and polyketides

Related pathways
  Phenylalanine, tyrosine and tryptophan biosynthesis
